Organism: Capsella grandiflora
Source: CgrandifloraCyc enzyme list, placed on PMN pathways by enzyme name (computationally predicted pathway/genome database)

Reactions in order:
1. 5-amino-1-(5-phospho-β-D-ribosyl)imidazole + CO2 <=> 2 H+ + 5-amino-1-(5-phospho-D-ribosyl)imidazole-4-carboxylate (EC 4.1.1.21)
   enzyme: phosphoribosylaminoimidazole carboxylase, encoded by Cagra.18121s0012
2. ATP + 5-amino-1-(5-phospho-D-ribosyl)imidazole-4-carboxylate + L-aspartate => H+ + ADP + phosphate + 5'-phosphoribosyl-4-(N-succinocarboxamide)-5-aminoimidazole (EC 6.3.2.6)
   no enzyme is linked to this step in the database
3. 5'-phosphoribosyl-4-(N-succinocarboxamide)-5-aminoimidazole => fumarate + 5-amino-1-(5-phospho-D-ribosyl)imidazole-4-carboxamide (EC 4.3.2.2)
   enzyme: 5'-phosphoribosyl-4-(N-succinocarboxamide)-5-aminoimidazole lyase, encoded by Cagra.2935s0013
4. an N10-formyltetrahydrofolate + 5-amino-1-(5-phospho-D-ribosyl)imidazole-4-carboxamide => a tetrahydrofolate + 5-formamido-1-(5-phospho-D-ribosyl)-imidazole-4-carboxamide (EC 2.1.2.3)
   enzyme: AICAR transformylase, encoded by Cagra.0993s0015
5. 5-formamido-1-(5-phospho-D-ribosyl)-imidazole-4-carboxamide => IMP + H2O (EC 3.5.4.10)
   enzyme: IMP cyclohydrolase, encoded by Cagra.0993s0015

Genes (3): Cagra.18121s0012, Cagra.2935s0013, Cagra.0993s0015

Pathway name: inosine-5'-phosphate biosynthesis II

Identifier: PWY-6124
Synonyms: IMP biosynthesis II
Pathway class: Inosine-5'-phosphate Biosynthesis
Part of: superpathway of purine nucleotides de novo biosynthesis I
Linked pathways: 5-amino-1-(5-phospho-β-D-ribosyl)imidazole -> 5-Aminoimidazole Ribonucleotide Biosynthesis
Evidence in the reference record: computational

Summary (from the reference record of this pathway):
Summary from MetaCyc: De novo biosynthesis of purines starts with the synthesis of IMP, which can be converted to all other purines. In the bacterium Escherichia coli IMP is synthesized from 5-amino-1-(5-phospho-β-D-ribosyl)imidazole in 6 steps (see inosine-5'-phosphate biosynthesis I). In eukaryotes the pathway consists of only 5 steps. The difference is in the first two steps, which are replaced in eukaryotes with a single reaction. The first 3 steps of this pathway are catalyzed in the yeast Saccharomyces cerevisiae by individual enzymes, while the last two steps are catalyzed by a single multifunctional enzyme|. Saccharomyces cerevisiae possesses two isozymes of the multifunctional enzyme, encoded by the ADE16 and ADE17 genes. While these isozymes are indistinguishable with respect to activity, cellular location and subunit structure, they do differ in expression levels, and Ade17 is the major isozyme, accounting for approximately 90% activity[PMID 10877846, 9143321].
